A KEGG organism pathway
Organism: Thalassovita mediterranea (Prokaryotes > Bacteria > Alphaproteobacteria > Thalassovita)
Genes are placed on KEGG's reference pathway by orthology. The organism may not use every step.

## Reaction sequence 1
1) Phosphoenolpyruvate + D-Erythrose 4-phosphate => 2-Dehydro-3-deoxy-D-arabino-heptonate 7-phosphate. Phosphoenolpyruvate + D-Erythrose 4-phosphate + H2O <=> 2-Dehydro-3-deoxy-D-arabino-heptonate 7-phosphate + Orthophosphate (R01826, EC 2.5.1.54). Catalysed by 3-deoxy-7-phosphoheptulonate synthase: KUV46_13895.
2) 2-Dehydro-3-deoxy-D-arabino-heptonate 7-phosphate => 3-Dehydroquinate. 2-Dehydro-3-deoxy-D-arabino-heptonate 7-phosphate <=> 3-Dehydroquinate + Orthophosphate (R03083, EC 4.2.3.4). Catalysed by 3-dehydroquinate synthase: aroB (KUV46_04995).
3) 3-Dehydroquinate <=> 3-Dehydroshikimate. 3-Dehydroquinate <=> 3-Dehydroshikimate + H2O (R03084, EC 4.2.1.10). Catalysed by 3-dehydroquinate dehydratase II: KUV46_14420.
4) 3-Dehydroshikimate <=> Shikimate. Shikimate + NADP+ <=> 3-Dehydroshikimate + NADPH + H+ (R02413, EC 1.1.1.25). Catalysed by shikimate dehydrogenase: aroE (KUV46_05795).
5) Shikimate => Shikimate 3-phosphate. ATP + Shikimate <=> ADP + Shikimate 3-phosphate (R02412, EC 2.7.1.71). Catalysed by shikimate kinase: KUV46_04990.
6) Shikimate 3-phosphate <=> 5-O-(1-Carboxyvinyl)-3-phosphoshikimate. Phosphoenolpyruvate + Shikimate 3-phosphate <=> Orthophosphate + 5-O-(1-Carboxyvinyl)-3-phosphoshikimate (R03460, EC 2.5.1.19). Catalysed by 3-phosphoshikimate 1-carboxyvinyltransferase: aroA (KUV46_07035).
7) 5-O-(1-Carboxyvinyl)-3-phosphoshikimate => Chorismate. 5-O-(1-Carboxyvinyl)-3-phosphoshikimate <=> Chorismate + Orthophosphate (R01714, EC 4.2.3.5). Catalysed by chorismate synthase: aroC (KUV46_11220).

## Reaction sequence 2
1) Chorismate => Anthranilate. Chorismate + Ammonia <=> Anthranilate + Pyruvate + H2O (R00985, EC 4.1.3.27). Catalysed by anthranilate synthase component I: trpE (KUV46_13495); anthranilate synthase component II: KUV46_13500. Alternatively: Chorismate + L-Glutamine <=> Anthranilate + Pyruvate + L-Glutamate (R00986, EC 4.1.3.27). Catalysed by anthranilate synthase component I: trpE; anthranilate synthase component II: KUV46_13500.
2) Anthranilate <=> N-(5-Phospho-D-ribosyl)anthranilate. N-(5-Phospho-D-ribosyl)anthranilate + Diphosphate <=> Anthranilate + 5-Phospho-alpha-D-ribose 1-diphosphate (R01073, EC 2.4.2.18). Catalysed by anthranilate phosphoribosyltransferase: trpD (KUV46_13510).
3) N-(5-Phospho-D-ribosyl)anthranilate <=> 1-(2-Carboxyphenylamino)-1-deoxy-D-ribulose 5-phosphate (R03509, EC 5.3.1.24). Catalysed by phosphoribosylanthranilate isomerase: KUV46_06315.
4) 1-(2-Carboxyphenylamino)-1-deoxy-D-ribulose 5-phosphate <=> Indoleglycerol phosphate. 1-(2-Carboxyphenylamino)-1-deoxy-D-ribulose 5-phosphate <=> Indoleglycerol phosphate + CO2 + H2O (R03508, EC 4.1.1.48). Catalysed by indole-3-glycerol phosphate synthase: trpC (KUV46_13515).
5) Indoleglycerol phosphate <=> L-Tryptophan. L-Serine + Indoleglycerol phosphate <=> L-Tryptophan + D-Glyceraldehyde 3-phosphate + H2O (R02722, EC 4.2.1.20). Catalysed by tryptophan synthase alpha chain: trpA (KUV46_06330); tryptophan synthase beta chain: trpB (KUV46_06320).

## Reaction sequence 3
1) Chorismate <=> Prephenate (R01715, EC 5.4.99.5). Catalysed by chorismate mutase: KUV46_03995.
2) Prephenate => Phenylpyruvate. Prephenate <=> Phenylpyruvate + H2O + CO2 (R01373, EC 4.2.1.51). Catalysed by prephenate dehydratase: KUV46_02665.
3) Phenylpyruvate <=> L-Phenylalanine. L-Phenylalanine + 2-Oxoglutarate <=> Phenylpyruvate + L-Glutamate (R00694, EC 2.6.1.1, 2.6.1.9). Catalysed by aspartate aminotransferase: KUV46_04370; histidinol-phosphate aminotransferase: hisC (KUV46_03935).

## Further reactions
Prephenate <=> 3-(4-Hydroxyphenyl)pyruvate. Prephenate + NAD+ <=> 3-(4-Hydroxyphenyl)pyruvate + CO2 + NADH + H+ (R01728, EC 1.3.1.12). Catalysed by cyclohexadieny/prephenate dehydrogenase: KUV46_03940.
3-(4-Hydroxyphenyl)pyruvate <=> L-Tyrosine. L-Tyrosine + 2-Oxoglutarate <=> 3-(4-Hydroxyphenyl)pyruvate + L-Glutamate (R00734, EC 2.6.1.1, 2.6.1.9). Catalysed by aspartate aminotransferase: KUV46_04370; histidinol-phosphate aminotransferase: hisC.
L-Arogenate => L-Tyrosine. L-Arogenate + NAD+ <=> L-Tyrosine + CO2 + NADH + H+ (R00732, EC 1.3.1.43). Catalysed by cyclohexadieny/prephenate dehydrogenase: KUV46_03940.
L-Arogenate => L-Phenylalanine. L-Arogenate <=> L-Phenylalanine + H2O + CO2 (R00691, EC 4.2.1.51). Catalysed by prephenate dehydratase: KUV46_02665.
Indoleglycerol phosphate <=> Indole. Indoleglycerol phosphate <=> Indole + D-Glyceraldehyde 3-phosphate (R02340, EC 4.2.1.20). Catalysed by tryptophan synthase alpha chain: trpA; tryptophan synthase beta chain: trpB.
Indole => L-Tryptophan. L-Serine + Indole <=> L-Tryptophan + H2O (R00674, EC 4.2.1.20). Catalysed by tryptophan synthase alpha chain: trpA; tryptophan synthase beta chain: trpB.
L-Phenylalanine => L-Tyrosine. Tetrahydrobiopterin + L-Phenylalanine + Oxygen <=> Dihydrobiopterin + L-Tyrosine + H2O (R01795, EC 1.14.16.1). Catalysed by phenylalanine-4-hydroxylase: phhA (KUV46_15295).

This pathway is Phenylalanine, tyrosine and tryptophan biosynthesis - Thalassovita mediterranea.
KEGG pathway tmd00400
Class: Metabolism > Amino acid metabolism

## Modules complete in this genome
Shikimate pathway, phosphoenolpyruvate + erythrose-4P => chorismate (M00022)
Tryptophan biosynthesis, chorismate => tryptophan (M00023)
